A KEGG organism pathway
Organism: Halomonas beimenensis (Prokaryotes > Bacteria > other Gammaproteobacteria > Halomonas)
Genes are placed on KEGG's reference pathway by orthology. The organism may not use every step.

## Genes
rnc (BEI_1290): ribonuclease III [K03685; EC 3.1.26.3]
orn (BEI_2783): oligoribonuclease [K13288; EC 3.1.-.-]

Name of this pathway: Ribosome biogenesis in eukaryotes - Halomonas beimenensis
KEGG pathway hbe03008
Class: Genetic Information Processing > Translation
